Alanine, aspartate and glutamate metabolism - Zymomonas mobilis subsp. mobilis CP4 = NRRL B-14023
KEGG pathway zmi00250
Organism: Zymomonas mobilis subsp. mobilis CP4 = NRRL B-14023 (Prokaryotes > Bacteria > Alphaproteobacteria > Zymomonas)
Derived from the reference map by orthology, which does not show that the pathway is active here.
Class: Metabolism > Amino acid metabolism

Reactions:
  Succinate semialdehyde => Succinate. Succinate semialdehyde + NAD+ + H2O <=> Succinate + NADH + H+ (R00713, EC 1.2.1.16). Catalysed by succinate-semialdehyde dehydrogenase / glutarate-semialdehyde dehydrogenase: ZCP4_1414, ZCP4_1833.
  Succinate semialdehyde => Succinate. Succinate semialdehyde + NADP+ + H2O <=> Succinate + NADPH + H+ (R00714, EC 1.2.1.16, 1.2.1.79). Catalysed by succinate-semialdehyde dehydrogenase / glutarate-semialdehyde dehydrogenase: ZCP4_1414, ZCP4_1833.
  L-Glutamate <=> Ammonia + 2-Oxoglutarate. L-Glutamate + NADP+ + H2O <=> 2-Oxoglutarate + Ammonia + NADPH + H+ (R00248, EC 1.4.1.13). Catalysed by glutamate synthase (NADPH) large chain: ZCP4_0212; glutamate synthase (NADPH) small chain: ZCP4_0213.
  L-Glutamine + 2-Oxoglutarate => L-Glutamate. 2 L-Glutamate + NADP+ <=> L-Glutamine + 2-Oxoglutarate + NADPH + H+ (R00114, EC 1.4.1.13). Catalysed by glutamate synthase (NADPH) large chain: ZCP4_0212; glutamate synthase (NADPH) small chain: ZCP4_0213.
  L-Glutamate => L-Glutamine. ATP + L-Glutamate + Ammonia <=> ADP + Orthophosphate + L-Glutamine (R00253, EC 6.3.1.2). Catalysed by glutamine synthetase: ZCP4_0789.
  L-Glutamine => Ammonia + L-Glutamate. L-Glutamine + H2O <=> L-Glutamate + Ammonia (R00256, EC 3.5.1.2, 6.3.5.5). Catalysed by carbamoyl-phosphate synthase large subunit: ZCP4_1543; carbamoyl-phosphate synthase small subunit: ZCP4_1542; phosphoribosylformylglycinamidine synthase subunit PurQ / glutaminase: ZCP4_1619.
  L-Glutamine => Carbamoyl phosphate. 2 ATP + L-Glutamine + HCO3- + H2O <=> 2 ADP + Orthophosphate + L-Glutamate + Carbamoyl phosphate (R00575, EC 6.3.5.5). Catalysed by carbamoyl-phosphate synthase large subunit: ZCP4_1543; carbamoyl-phosphate synthase small subunit: ZCP4_1542.
  L-Glutamine => D-Glucosamine 6-phosphate. L-Glutamine + D-Fructose 6-phosphate <=> L-Glutamate + D-Glucosamine 6-phosphate (R00768, EC 2.6.1.16). Catalysed by glutamine---fructose-6-phosphate transaminase (isomerizing): ZCP4_1169.
  L-Glutamine => 5-Phosphoribosylamine. 5-Phosphoribosylamine + Diphosphate + L-Glutamate <=> L-Glutamine + 5-Phospho-alpha-D-ribose 1-diphosphate + H2O (R01072, EC 2.4.2.14). Catalysed by amidophosphoribosyltransferase: ZCP4_1600.
  L-Aspartate <=> Oxaloacetate. L-Aspartate + 2-Oxoglutarate <=> Oxaloacetate + L-Glutamate (R00355, EC 2.6.1.1). Catalysed by aspartate aminotransferase: ZCP4_0928.
  L-Aspartate => Oxaloacetate. L-Aspartate + H2O + Oxygen <=> Oxaloacetate + Ammonia + Hydrogen peroxide (R00357, EC 1.4.3.16). Catalysed by L-aspartate oxidase: ZCP4_1095.
  L-Aspartate => L-Alanine. L-Aspartate <=> L-Alanine + CO2 (R00397, EC 4.1.1.12). Catalysed by aspartate 4-decarboxylase: ZCP4_1480.
  L-Asparagine => L-Aspartate. L-Asparagine + H2O <=> L-Aspartate + Ammonia (R00485, EC 3.5.1.1). Catalysed by L-asparaginase: ZCP4_1479.
  L-Aspartate <=> D-Aspartate (R00491, EC 5.1.1.13). Catalysed by aspartate racemase: ZCP4_0173, ZCP4_0902, ZCP4_1822.
  L-Aspartate => N6-(1,2-Dicarboxyethyl)-AMP. GTP + IMP + L-Aspartate <=> GDP + Orthophosphate + N6-(1,2-Dicarboxyethyl)-AMP (R01135, EC 6.3.4.4). Catalysed by adenylosuccinate synthase: ZCP4_1475.
  N6-(1,2-Dicarboxyethyl)-AMP => Fumarate. N6-(1,2-Dicarboxyethyl)-AMP <=> Fumarate + AMP (R01083, EC 4.3.2.2). Catalysed by adenylosuccinate lyase: ZCP4_0630.
  L-Aspartate => N-Carbamoyl-L-aspartate. Carbamoyl phosphate + L-Aspartate <=> Orthophosphate + N-Carbamoyl-L-aspartate (R01397, EC 2.1.3.2). Catalysed by aspartate carbamoyltransferase catalytic subunit: ZCP4_0513.
  L-Aspartate => N-(L-Arginino)succinate. ATP + L-Citrulline + L-Aspartate <=> AMP + Diphosphate + N-(L-Arginino)succinate (R01954, EC 6.3.4.5). Catalysed by argininosuccinate synthase: ZCP4_0286.
  N-(L-Arginino)succinate => Fumarate. N-(L-Arginino)succinate <=> Fumarate + L-Arginine (R01086, EC 4.3.2.1). Catalysed by argininosuccinate lyase: ZCP4_1400.
